A KEGG organism pathway
Organism: Verrucosispora sp. NA02020 (Prokaryotes > Bacteria > Actinomycetota > Micromonospora)
The steps and any description are KEGG's general ones. This genome's genes are matched to them by orthology.

Genes
HUT12_22995: single-stranded DNA-binding protein [K03111]
HUT12_26225: single-stranded DNA-binding protein [K03111]
HUT12_31960: single-stranded DNA-binding protein [K03111]
recF (HUT12_32130): DNA replication/repair protein RecF [K03629]
recO (HUT12_29110): DNA repair protein RecO [K03584]
recR (HUT12_30835): recombination protein RecR [K06187]
recA (HUT12_08585): recombinase RecA [K03553]
polA (HUT12_23855): DNA polymerase I [K02335; EC 2.7.7.7]
ruvA (HUT12_10790): Holliday junction branch migration protein RuvA [K03550]
ruvB (HUT12_10795): Holliday junction branch migration DNA helicase RuvB [K03551; EC 5.6.2.4]
ruvC (HUT12_10785): crossover junction endodeoxyribonuclease RuvC [K01159; EC 3.1.21.10]
recG (HUT12_07785): ATP-dependent DNA helicase RecG [K03655; EC 5.6.2.4]
dnaE (HUT12_10745): DNA polymerase III subunit alpha [K02337; EC 2.7.7.7]
dnaN (HUT12_22980): DNA polymerase III subunit beta [K02338; EC 2.7.7.7]
HUT12_25550: MerR family transcriptional regulator [K02338; EC 2.7.7.7]
dnaN (HUT12_32120): DNA polymerase III subunit beta [K02338; EC 2.7.7.7]
HUT12_30845: DNA polymerase III subunit gamma and tau [K02343; EC 2.7.7.7]
holA (HUT12_29260): DNA polymerase III subunit delta [K02340; EC 2.7.7.7]
HUT12_02800: DNA polymerase III subunit delta' [K02341; EC 2.7.7.7]
HUT12_24670: DEDD exonuclease domain-containing protein [K02342; EC 2.7.7.7]
HUT12_11105: primosomal protein N' [K04066; EC 5.6.2.4]

Name of this pathway: Homologous recombination - Verrucosispora sp. NA02020
KEGG pathway ver03440
Class: Genetic Information Processing > Replication and repair
